queuosine biosynthesis II (queuine salvage)

Organism: Kalanchoe fedtschenkoi
Source: KfedtschenkoiCyc enzyme list, placed on PMN pathways by enzyme name (computationally predicted pathway/genome database)

Identifier: PWY-8105
Pathway class: Queuosine Biosynthesis and Salvage
Evidence in the reference record: computational

Reaction steps:
1. queuine + a guanine34 in tRNA => a queuosine34 in tRNA + guanine (EC 2.4.2.64; QUEUOSINE-TRNA-RIBOSYLTRANSFERASE-RXN)
   enzyme: tRNA-guanine(34) transglycosylase, encoded by Kaladp0089s0075, Kaladp0055s0426

Genes (2): Kaladp0089s0075, Kaladp0055s0426
